TCA cycle in Hujiaoplasma nucleasis zrk29

Genome GCF_013745115.1 (Mycoplasmota); 4 of 16 orthologous groups present.

- TtdA, Fumarate hydratase class I, N-terminal domain (COG1951; EC 4.2.1.2): HF295_RS00580 (WP_312031899.1, 288 aa)
  (S)-malate = fumarate + H2O
- FumA, Fumarate hydratase class I, C-terminal domain (COG1838; EC 4.2.1.2): HF295_RS00575 (WP_312031898.1, 173 aa)
  (S)-malate = fumarate + H2O
- Mdh, Malate dehydrogenase (COG0039; EC 1.1.1.37): HF295_RS08260 (WP_312031702.1, 314 aa)
  (S)-malate + NAD(+) = oxaloacetate + NADH + H(+)
- AllD, Malate dehydrogenase (COG2055; EC 1.1.1.37): HF295_RS08445 (WP_312031739.1, 367 aa)
  (S)-malate + NAD(+) = oxaloacetate + NADH + H(+)
Not found in this genome: GltA (COG0372), AcnA (COG1048), AcnB (COG1049), Icd (COG0538), IcdM (COG2838), LeuB (COG0473), SucA (COG0567), SucD (COG0074), SucC (COG0045), SdhA (COG1053), SdhB/FrdB (COG0479), FumC (COG0114)
